Amino sugar and nucleotide sugar metabolism - Oncorhynchus clarkii lewisi (westslope cutthroat trout)
KEGG pathway ocla00520
Organism: Oncorhynchus clarkii lewisi (westslope cutthroat trout) (Eukaryotes > Animals > Fishes > other Teleostei)
Projected from a reference pathway through KEGG orthologs, so not all of it need apply to this organism.
Class: Metabolism > Glycan biosynthesis and metabolism

## UDP-GlcNAc biosynthesis, eukaryotes, Fru-6P => UDP-GlcNAc (module M00892, complete in this genome)
1. D-Fructose 6-phosphate => D-Glucosamine 6-phosphate. L-Glutamine + D-Fructose 6-phosphate <=> L-Glutamate + D-Glucosamine 6-phosphate (R00768, EC 2.6.1.16). Catalysed by glutamine---fructose-6-phosphate transaminase (isomerizing): 139366154, 139387902, 139390121, 139391066, 139410900.
2. D-Glucosamine 6-phosphate => N-Acetyl-D-glucosamine 6-phosphate. Acetyl-CoA + D-Glucosamine 6-phosphate <=> CoA + N-Acetyl-D-glucosamine 6-phosphate (R02058, EC 2.3.1.4). Catalysed by glucosamine-phosphate N-acetyltransferase: gnpnat1 (139383421).
3. N-Acetyl-D-glucosamine 6-phosphate <=> N-Acetyl-alpha-D-glucosamine 1-phosphate (R08193, EC 5.4.2.3). Catalysed by phosphoacetylglucosamine mutase: pgm3 (139407196).
4. N-Acetyl-alpha-D-glucosamine 1-phosphate => UDP-N-acetyl-alpha-D-glucosamine. UTP + N-Acetyl-alpha-D-glucosamine 1-phosphate <=> Diphosphate + UDP-N-acetyl-alpha-D-glucosamine (R00416, EC 2.7.7.23). Catalysed by UDP-N-acetylglucosamine/UDP-N-acetylgalactosamine diphosphorylase: 139406717, uap1l1 (139408395), 139409380.

## UDP-Glc biosynthesis, Glc => UDP-Glc (module M00549, complete in this genome)
1. alpha-D-Glucose => alpha-D-Glucose 6-phosphate. ATP + alpha-D-Glucose <=> ADP + alpha-D-Glucose 6-phosphate (R01786, EC 2.7.1.1, 2.7.1.2). Catalysed by hexokinase: 139370390, 139376946, hkdc1 (139381526), hk1 (139381528), 139389285, 139411073, 139422018, 139424584; glucokinase: 139389413, 139411131.
2. alpha-D-Glucose 6-phosphate <=> D-Glucose 1-phosphate. D-Glucose 1-phosphate <=> alpha-D-Glucose 6-phosphate (R00959, EC 5.4.2.2). Catalysed by phosphoglucomutase: 139386504, 139406803, pgm1 (139409479); phosphoglucomutase / phosphopentomutase: pgm2 (139394580).
3. D-Glucose 1-phosphate <=> UDP-glucose. UTP + D-Glucose 1-phosphate <=> Diphosphate + UDP-glucose (R00289, EC 2.7.7.9). Catalysed by UTP--glucose-1-phosphate uridylyltransferase: 139370512, ugp2b (139413433), 139424700.

## GDP-Man biosynthesis, Man => GDP-Man (module M01015, complete in this genome)
1. D-Mannose => D-Mannose 6-phosphate. ATP + D-Mannose <=> ADP + D-Mannose 6-phosphate (R01326, EC 2.7.1.1). Catalysed by hexokinase: 139370390, 139376946, hkdc1, hk1, 139389285, 139411073, 139422018, 139424584.
2. D-Mannose 6-phosphate <=> D-Mannose 1-phosphate (R01818, EC 5.4.2.8). Catalysed by phosphomannomutase: 139364796, 139374566, 139419160, 139421321.
3. D-Mannose 1-phosphate <=> GDP-mannose. GTP + D-Mannose 1-phosphate <=> Diphosphate + GDP-mannose (R00885, EC 2.7.7.13). Catalysed by mannose-1-phosphate guanylyltransferase: 139380442, 139396888, gmppb (139413909).

## UDP-Gal biosynthesis, Gal => UDP-Gal (module M00554, complete in this genome)
1. alpha-D-Galactose => alpha-D-Galactose 1-phosphate. ATP + alpha-D-Galactose <=> ADP + alpha-D-Galactose 1-phosphate (R01092, EC 2.7.1.6). Catalysed by galactokinase: galk1 (139367926).
2. alpha-D-Galactose 1-phosphate <=> UDP-alpha-D-galactose. UDP-glucose + alpha-D-Galactose 1-phosphate <=> D-Glucose 1-phosphate + UDP-alpha-D-galactose (R00955, EC 2.7.7.12). Catalysed by UDPglucose--hexose-1-phosphate uridylyltransferase: galt (139421801).

## GDP-L-Fuc biosynthesis, L-Fuc => GDP-L-Fuc (module M01001, complete in this genome)
1. L-Fucose => L-Fucose 1-phosphate. ATP + L-Fucose <=> ADP + L-Fucose 1-phosphate (R03161, EC 2.7.1.52). Catalysed by fucokinase: fcsk (139368036).
2. L-Fucose 1-phosphate <=> GDP-L-fucose. GTP + L-Fucose 1-phosphate <=> Diphosphate + GDP-L-fucose (R01951, EC 2.7.7.30). Catalysed by fucose-1-phosphate guanylyltransferase: fpgt (139410083).

## UDP-Xyl/L-Ara biosynthesis, UDP-Glc => UDP-Xyl => UDP-L-Ala (module M00997, partly present)
1. UDP-glucose => UDP-glucuronate. UDP-glucose + H2O + 2 NAD+ <=> UDP-glucuronate + 2 NADH + 2 H+ (R00286, EC 1.1.1.22). Catalysed by UDPglucose 6-dehydrogenase: 139374083, 139374574, 139388356, 139418628, 139419751.
2. UDP-glucuronate => UDP-D-xylose. UDP-glucuronate <=> UDP-D-xylose + CO2 (R01384, EC 4.1.1.35). Catalysed by UDP-glucuronate decarboxylase: uxs1 (139405041).
3. UDP-D-xylose <=> UDP-L-arabinose. Reaction R01473. No gene is listed for this step.

## Further reactions
- N-Acetyl-alpha-D-galactosamine 1-phosphate <=> UDP-N-acetyl-D-galactosamine. UTP + N-Acetyl-alpha-D-galactosamine 1-phosphate <=> Diphosphate + UDP-N-acetyl-D-galactosamine (R10183, EC 2.7.7.83). Catalysed by UDP-N-acetylglucosamine/UDP-N-acetylgalactosamine diphosphorylase: 139406717, uap1l1, 139409380.
- N-Acetyl-D-glucosamine => N-Acetyl-D-glucosamine 6-phosphate. ATP + N-Acetyl-D-glucosamine <=> ADP + N-Acetyl-D-glucosamine 6-phosphate (R01201, EC 2.7.1.59). Catalysed by N-acetylglucosamine kinase: nagk (139417079).
- D-Fructose 6-phosphate <=> D-Mannose 6-phosphate. D-Mannose 6-phosphate <=> D-Fructose 6-phosphate (R00772, EC 5.3.1.8). Catalysed by mannose-6-phosphate isomerase: mpi (139368757).
- UDP-glucose <=> UDP-alpha-D-galactose (R00291, EC 5.1.3.2). Catalysed by UDP-glucose 4-epimerase: gale (139374295), 139383423.
- D-Glucuronate => D-Glucuronate 1-phosphate. ATP + D-Glucuronate <=> ADP + D-Glucuronate 1-phosphate (R01476, EC 2.7.1.43). Catalysed by glucuronokinase: gkup (139382332).
- D-Glucosamine 6-phosphate => D-Fructose 6-phosphate. D-Glucosamine 6-phosphate + H2O <=> D-Fructose 6-phosphate + Ammonia (R00765, EC 3.5.99.6). Catalysed by glucosamine-6-phosphate deaminase: 139366084, 139375129, 139391257.
- UDP-N-acetyl-alpha-D-glucosamine => Chitin. UDP-N-acetyl-alpha-D-glucosamine + Chitin <=> UDP + Chitin (R02335, EC 2.4.1.16). Catalysed by chitin synthase: 139375699, 139381145, 139391954.
- Chitin => N-Acetyl-D-glucosamine. Chitin + H2O <=> N-Acetyl-D-glucosamine + Chitin (R01206, EC 3.2.1.14). Catalysed by chitinase: 139367660, 139369747, 139369748, 139369752, 139369753, 139369754, 139414413, 139414414, 139416189, 139416646.
- N-Acetyl-D-glucosamine <=> N-Acetyl-D-mannosamine (R01207, EC 5.1.3.8). Catalysed by N-acylglucosamine 2-epimerase: renbp (139368352).
- N-Acetyl-D-mannosamine => N-Acetyl-D-mannosamine 6-phosphate. ATP + N-Acetyl-D-mannosamine <=> ADP + N-Acetyl-D-mannosamine 6-phosphate (R02705, EC 2.7.1.60). Catalysed by bifunctional UDP-N-acetylglucosamine 2-epimerase / N-acetylmannosamine kinase: 139374853, 139418885.
- N-Acetyl-D-glucosamine 6-phosphate => D-Glucosamine 6-phosphate. N-Acetyl-D-glucosamine 6-phosphate + H2O <=> D-Glucosamine 6-phosphate + Acetate (R02059, EC 3.5.1.25). Catalysed by N-acetylglucosamine-6-phosphate deacetylase: amdhd2 (139420909).
- D-Glucosamine => D-Glucosamine 6-phosphate. ATP + D-Glucosamine <=> ADP + D-Glucosamine 6-phosphate (R01961, EC 2.7.1.1). Catalysed by hexokinase: 139370390, 139376946, hkdc1, hk1, 139389285, 139411073, 139422018, 139424584.
- Chitin => Chitobiose. Chitin + H2O <=> Chitobiose + Chitin (R02334, EC 3.2.1.14). Catalysed by chitinase: 139367660, 139369747, 139369748, 139369752, 139369753, 139369754, 139414413, 139414414, 139416189, 139416646.
- Chitobiose => N-Acetyl-D-glucosamine. Chitobiose + H2O <=> 2 N-Acetyl-D-glucosamine (R00022, EC 3.2.1.52). Catalysed by hexosaminidase: hexb (139388684), 139409879.
- alpha-D-Glucose 6-phosphate <=> beta-D-Fructose 6-phosphate (R02740, EC 5.3.1.9). Catalysed by glucose-6-phosphate isomerase: gpia (139374960), gpib (139384761), 139411596.
- alpha-D-Glucose 6-phosphate <=> D-Fructose 6-phosphate (R13199, EC 5.3.1.9). Catalysed by glucose-6-phosphate isomerase: gpia, gpib, 139411596.
- D-Fructose => D-Fructose 6-phosphate. ATP + D-Fructose <=> ADP + D-Fructose 6-phosphate (R00760, EC 2.7.1.1). Catalysed by hexokinase: 139370390, 139376946, hkdc1, hk1, 139389285, 139411073, 139422018, 139424584.
- N-Acetyl-D-galactosamine => N-Acetyl-alpha-D-galactosamine 1-phosphate. N-Acetyl-D-galactosamine + ATP <=> N-Acetyl-alpha-D-galactosamine 1-phosphate + ADP (R08967, EC 2.7.1.157). Catalysed by N-acetylgalactosamine kinase: galk2 (139376441).

## Modules complete in this genome
- UDP-Glc biosynthesis, Glc => UDP-Glc (M00549)
- UDP-Gal biosynthesis, Gal => UDP-Gal (M00554)
- UDP-GlcNAc biosynthesis, eukaryotes, Fru-6P => UDP-GlcNAc (M00892)
- UDP-GlcNAc biosynthesis, GlcNAc => UDP-GlcNAc (M01003)
- GDP-Man biosynthesis, Man => GDP-Man (M01015)
- GDP-L-Fuc biosynthesis, L-Fuc => GDP-L-Fuc (M01001)
- GDP-Man biosynthesis, Fru-6P => GDP-Man (M01000)
